# Photosynthesis > photorespiration > aminotransferase activities > glutamate-glyoxylate transaminase

Organism: Asparagus officinalis
Source: MapMan bin assignment (PLAZA 5.0)

Genes assigned to this bin (1):
- evm.TU.AsparagusV1_03.1109.V1.1

Identifier: 1.3.3.1
Parent bin: Photosynthesis > photorespiration > aminotransferase activities
